EMBL GEMs Xenophilus azovorans DSM 13620: Glutamate metabolism
Organism: Xenophilus azovorans DSM 13620
6 reactions and 9 genes.
The model file names no subsystems; reactions are grouped by the subsystem or pathway that their identifiers have in BiGG, VMH, KEGG or MetaCyc, so a group may be only a fragment of its pathway.

1. Glutaminase, EC 6.3.5.5
   L-Glutamine + H2O => L-Glutamate + Ammonium  (periplasm)
   Genes: WP_038209198.1

2. Glutamine synthetase, EC 6.3.1.2
   ATP + L-Glutamate + Ammonium => ADP + L-Glutamine + H+ + Phosphate  (cytosol)
   Genes: WP_038212031.1 or WP_038213455.1

3. Glutaminase, EC 6.3.5.5
   L-Glutamine + H2O => L-Glutamate + Ammonium  (cytosol)
   Genes: WP_038217603.1

4. Glutamate dehydrogenase  NAD, EC 1.4.1.4
   L-Glutamate + H2O + Nicotinamide adenine dinucleotide => 2-Oxoglutarate + H+ + Nicotinamide adenine dinucleotide - reduced + Ammonium  (cytosol)
   Genes: WP_038202116.1 or WP_038205643.1

5. Glutamate dehydrogenase (NADP), EC 1.4.1.4
   L-Glutamate + H2O + Nicotinamide adenine dinucleotide phosphate <=> 2-Oxoglutarate + H+ + Nicotinamide adenine dinucleotide phosphate - reduced + Ammonium  (cytosol)
   Genes: WP_038202116.1 or WP_038205643.1

6. Glutamate synthase (NADPH), EC 1.4.1.13
   2-Oxoglutarate + L-Glutamine + H+ + Nicotinamide adenine dinucleotide phosphate - reduced => 2 L-Glutamate + Nicotinamide adenine dinucleotide phosphate  (cytosol)
   Genes: (WP_038208783.1 and WP_038208784.1) or (WP_038208784.1 and WP_038209936.1)